Organism: Physcomitrium patens
Source: MapMan bin assignment (PLAZA 5.0)

Lipoate synthase (1):
LOC112289914

Lipoyltransferase (2):
- LOC112278298 (octanoyltransferase LIP2, mitochondrial)
- LOC112289369 (octanoyltransferase LIP2p, chloroplastic)

MapMan bin: Coenzyme metabolism > lipoic acid biosynthesis
Identifier: 7.15
Parent bin: Coenzyme metabolism
Child terms with annotated genes: Coenzyme metabolism > lipoic acid biosynthesis > lipoate synthase (1); Coenzyme metabolism > lipoic acid biosynthesis > lipoyltransferase (2)
